Nutrient uptake > nitrogen assimilation > ammonium assimilation > glutamine synthetase activities > plastidial glutamine synthetase (GLN2)
Cucumis sativus, MapMan bin assignment (MapMan store resource 536)

Identifier: 25.1.4.1.2
Parent bin: Nutrient uptake > nitrogen assimilation > ammonium assimilation > glutamine synthetase activities

Genes assigned to this bin (1):
- csav3_3g013840
